Organism: Bacteroides faecichinchillae. Proteins placed by automatic annotation (unreviewed entries).

Sub-pathway: D-ribulose 5-phosphate from D-glucose 6-phosphate (oxidative stage)
Step 1 of 3: glucose-6-phosphate dehydrogenase (NADP(+)) (EC 1.1.1.49); glucose-6-phosphate dehydrogenase [NAD(P)(+)] (EC 1.1.1.363). Genes: zwf (SAMN05444349_12063, A0A1M5BTI6)
  D-glucose 6-phosphate + NADP(+) = 6-phospho-D-glucono-1,5-lactone + NADPH + H(+) [RHEA:15841]
Step 2 of 3: 6-phosphogluconolactonase (EC 3.1.1.31). Genes: pgl (SAMN05444349_12064, A0A1M5BT87)
  6-phospho-D-glucono-1,5-lactone + H2O = 6-phospho-D-gluconate + H(+) [RHEA:12556]
Step 3 of 3: phosphogluconate dehydrogenase (NADP(+)-dependent, decarboxylating) (EC 1.1.1.44). Genes: SAMN05444349_12062 (A0A1M5BTW6)
  6-phospho-D-gluconate + NADP(+) = D-ribulose 5-phosphate + CO2 + NADPH [RHEA:10116]

Pathway: pentose phosphate pathway (carbohydrate degradation) in Bacteroides faecichinchillae.
